Nutrient uptake > metal homeostasis > iron > iron storage > iron transporter (PIC)
Amborella trichopoda, MapMan bin assignment (PLAZA 5.0)

Identifier: 25.4.2.4.2
Parent bin: Nutrient uptake > metal homeostasis > iron > iron storage

Genes assigned to this bin (1):
- ATR0691G207
